1,6-anhydro-N-acetylmuramate degradation in Pseudomonas silesiensis

Class: Amino-sugar metabolism. Proteins placed by automatic annotation (unreviewed entries).

Member: anhydro-N-acetylmuramic acid kinase (EC 2.7.1.170). Genes: anmK (PMA3_27390, A0A191Z0G6)
  1,6-anhydro-N-acetyl-beta-muramate + ATP + H2O = N-acetyl-D-muramate 6-phosphate + ADP + H(+) [RHEA:24952]
